# Pyruvate metabolism - Streptomyces cyaneogriseus
KEGG pathway scw00620
Organism: Streptomyces cyaneogriseus (Prokaryotes > Bacteria > Actinomycetota > Streptomyces)
Projected from a reference pathway through KEGG orthologs, so not all of it need apply to this organism.
Class: Metabolism > Carbohydrate metabolism

Pyruvate oxidation, pyruvate => acetyl-CoA (module M00307, complete in this genome):
Step 1: Pyruvate + Thiamin diphosphate => 2-(alpha-Hydroxyethyl)thiamine diphosphate. Pyruvate + Thiamin diphosphate <=> 2-(alpha-Hydroxyethyl)thiamine diphosphate + CO2 (R00014, EC 1.2.4.1). Catalysed by pyruvate dehydrogenase E1 component: TU94_10245, TU94_09500.
Step 2: 2-(alpha-Hydroxyethyl)thiamine diphosphate + Enzyme N6-(lipoyl)lysine <=> [Dihydrolipoyllysine-residue acetyltransferase] S-acetyldihydrolipoyllysine + Thiamin diphosphate (R03270, EC 1.2.4.1). Catalysed by pyruvate dehydrogenase E1 component: TU94_10245, TU94_09500.
Step 3: [Dihydrolipoyllysine-residue acetyltransferase] S-acetyldihydrolipoyllysine <=> Acetyl-CoA + Enzyme N6-(dihydrolipoyl)lysine. Acetyl-CoA + Enzyme N6-(dihydrolipoyl)lysine <=> CoA + [Dihydrolipoyllysine-residue acetyltransferase] S-acetyldihydrolipoyllysine (R02569, EC 2.3.1.12). Catalysed by pyruvate dehydrogenase E2 component (dihydrolipoyllysine-residue acetyltransferase): TU94_09490.
Alternative to steps 1-3: Pyruvate => Acetyl-CoA. Pyruvate + CoA + NAD+ <=> Acetyl-CoA + CO2 + NADH + H+ (R00209, EC 1.2.1.104). Catalysed by pyruvate dehydrogenase E1 component: TU94_10245, TU94_09500; dihydrolipoyl dehydrogenase: TU94_26040, TU94_09485; pyruvate dehydrogenase E2 component (dihydrolipoyllysine-residue acetyltransferase): TU94_09490. Alternatively: 2 Reduced ferredoxin + Acetyl-CoA + CO2 + 2 H+ <=> 2 Oxidized ferredoxin + Pyruvate + CoA (R01196, EC 1.2.7.11). Catalysed by 2-oxoglutarate/2-oxoacid ferredoxin oxidoreductase subunit alpha: TU94_19215; 2-oxoglutarate/2-oxoacid ferredoxin oxidoreductase subunit beta: TU94_19210.
Step 4: Enzyme N6-(dihydrolipoyl)lysine <=> Enzyme N6-(lipoyl)lysine. Enzyme N6-(dihydrolipoyl)lysine + NAD+ <=> Enzyme N6-(lipoyl)lysine + NADH + H+ (R07618, EC 1.8.1.4). Catalysed by dihydrolipoyl dehydrogenase: TU94_26040, TU94_09485.

Phosphate acetyltransferase-acetate kinase pathway, acetyl-CoA => acetate (module M00579, complete in this genome):
Step 1: Acetyl-CoA <=> Acetyl phosphate. Acetyl-CoA + Orthophosphate <=> CoA + Acetyl phosphate (R00230, EC 2.3.1.8). Catalysed by phosphate acetyltransferase: TU94_22800.
Step 2: Acetyl phosphate <=> Acetate. ATP + Acetate <=> ADP + Acetyl phosphate (R00315, EC 2.7.2.1). Catalysed by acetate kinase: TU94_22795.

CAM (Crassulacean acid metabolism), dark (module M00168, complete in this genome):
Step 1: Phosphoenolpyruvate + CO2 => Oxaloacetate. Orthophosphate + Oxaloacetate <=> H2O + Phosphoenolpyruvate + CO2 (R00345, EC 4.1.1.31). Catalysed by phosphoenolpyruvate carboxylase: TU94_13720.
Step 2: Oxaloacetate <=> (S)-Malate. (S)-Malate + NAD+ <=> Oxaloacetate + NADH + H+ (R00342, EC 1.1.1.37). Catalysed by malate dehydrogenase: TU94_20055.

Further reactions:
Pyruvate <=> Phosphoenolpyruvate. ATP + Pyruvate + Orthophosphate <=> AMP + Phosphoenolpyruvate + Diphosphate (R00206, EC 2.7.9.1). Catalysed by pyruvate, orthophosphate dikinase: TU94_10770.
Phosphoenolpyruvate => Pyruvate. ATP + Pyruvate <=> ADP + Phosphoenolpyruvate (R00200, EC 2.7.1.40). Catalysed by pyruvate kinase: TU94_08655, TU94_22790.
Acetyl phosphate => Acetate. Acetyl phosphate + H2O <=> Acetate + Orthophosphate (R00317, EC 3.6.1.7). Catalysed by acylphosphatase: TU94_23600.
Acetate <=> Acetyl adenylate. ATP + Acetate <=> Diphosphate + Acetyl adenylate (R00316, EC 6.2.1.1). Catalysed by acetyl-CoA synthetase: TU94_15215.
Acetyl adenylate <=> Acetyl-CoA. Acetyl adenylate + CoA <=> AMP + Acetyl-CoA (R00236, EC 6.2.1.1). Catalysed by acetyl-CoA synthetase: TU94_15215.
Acetyl-CoA => Acetoacetyl-CoA. 2 Acetyl-CoA <=> CoA + Acetoacetyl-CoA (R00238, EC 2.3.1.9). Catalysed by acetyl-CoA C-acetyltransferase: TU94_13490, TU94_18920, TU94_28885, TU94_22695.
Acetyl-CoA => (S)-Malate. (S)-Malate + CoA <=> Acetyl-CoA + H2O + Glyoxylate (R00472, EC 2.3.3.9). Catalysed by malate synthase: TU94_26855.
(S)-Malate <=> Pyruvate. (S)-Malate + NAD+ <=> Pyruvate + CO2 + NADH + H+ (R00214, EC 1.1.1.38). Catalysed by malate dehydrogenase (oxaloacetate-decarboxylating): TU94_12865, TU94_21970.
Pyruvate => Acetate. Pyruvate + Ubiquinone + H2O <=> Acetate + Ubiquinol + CO2 (R03145, EC 1.2.5.1). Catalysed by pyruvate dehydrogenase (quinone): TU94_27680, TU94_26410.
Acetyl-CoA => Malonyl-CoA. ATP + Acetyl-CoA + HCO3- <=> ADP + Orthophosphate + Malonyl-CoA (R00742, EC 6.4.1.2). Catalysed by acetyl-CoA/propionyl-CoA/long-chain acyl-CoA carboxylase, biotin carboxylase, biotin carboxyl carrier protein: TU94_20595.
Acetyl-CoA => alpha-Isopropylmalate. alpha-Isopropylmalate + CoA <=> Acetyl-CoA + 3-Methyl-2-oxobutanoic acid + H2O (R01213, EC 2.3.3.13). Catalysed by 2-isopropylmalate synthase: TU94_23345, TU94_10920.
(R)-Lactate <=> Pyruvate. (R)-Lactate + NAD+ <=> Pyruvate + NADH + H+ (R00704, EC 1.1.1.28). Catalysed by D-lactate dehydrogenase: TU94_09185.
Phosphoenolpyruvate => Pyruvate. Nucleoside triphosphate + Pyruvate <=> NDP + Phosphoenolpyruvate (R02320, EC 2.7.1.40). Catalysed by pyruvate kinase: TU94_08655, TU94_22790.
Oxaloacetate <=> Phosphoenolpyruvate. GTP + Oxaloacetate <=> GDP + Phosphoenolpyruvate + CO2 (R00431, EC 4.1.1.32). Catalysed by phosphoenolpyruvate carboxykinase (GTP): TU94_20785.
Oxaloacetate <=> Phosphoenolpyruvate. ITP + Oxaloacetate <=> IDP + Phosphoenolpyruvate + CO2 (R00726, EC 4.1.1.32). Catalysed by phosphoenolpyruvate carboxykinase (GTP): TU94_20785.
(S)-Malate <=> Fumarate. (S)-Malate <=> Fumarate + H2O (R01082, EC 4.2.1.2). Catalysed by fumarate hydratase, class I: TU94_21040; fumarate hydratase, class II: aspA (TU94_21035).
(S)-Lactate => Acetate. (S)-Lactate + Oxygen <=> Acetate + CO2 + H2O (R00319, EC 1.13.12.4). Catalysed by lactate 2-monooxygenase: TU94_31440.
Ethanol <=> Acetaldehyde. Ethanol + NADP+ <=> Acetaldehyde + NADPH + H+ (R00746, EC 1.1.1.2). Catalysed by alcohol dehydrogenase (NADP+): TU94_20685.
Acetaldehyde <=> Acetate. Acetaldehyde + NAD+ + H2O <=> Acetate + NADH + H+ (R00710, EC 1.2.1.3). Catalysed by aldehyde dehydrogenase (NAD+): TU94_02070, TU94_14975, TU94_20550, TU94_07230.
Ethanol <=> Acetaldehyde. Ethanol + NAD+ <=> Acetaldehyde + NADH + H+ (R00754, EC 1.1.1.1). Catalysed by S-(hydroxymethyl)glutathione dehydrogenase / alcohol dehydrogenase: TU94_07225; alcohol dehydrogenase, propanol-preferring: TU94_01660.
(R)-S-Lactoylglutathione => (R)-Lactate. (R)-S-Lactoylglutathione + H2O <=> Glutathione + (R)-Lactate (R01736, EC 3.1.2.6). Catalysed by hydroxyacylglutathione hydrolase: TU94_06220, TU94_03685.

Compounds on the reference map, across all species:
Pyruvate; Acetyl-CoA; Acetate; Oxaloacetate; Succinate; Formate; Thiamin diphosphate; Phosphoenolpyruvate; Malonyl-CoA; Acetaldehyde; Fumarate; (S)-Malate; (S)-Lactate; Acetyl phosphate; (R)-Lactate; Acetoacetyl-CoA; (S)-Lactaldehyde; Ethanol; Methylglyoxal; (R)-Lactaldehyde; (R)-2-Hydroxybutane-1,2,4-tricarboxylate; (R)-2-Ethylmalate; alpha-Isopropylmalate; Acetylenedicarboxylate; (R)-S-Lactoylglutathione; 2-Hydroxyethylenedicarboxylate; 2-(alpha-Hydroxyethyl)thiamine diphosphate; Acetyl adenylate; 2-Propylmalate; Enzyme N6-(lipoyl)lysine; Enzyme N6-(dihydrolipoyl)lysine; [Dihydrolipoyllysine-residue acetyltransferase] S-acetyldihydrolipoyllysine

Modules complete in this genome:
Phosphate acetyltransferase-acetate kinase pathway, acetyl-CoA => acetate (M00579)
CAM (Crassulacean acid metabolism), dark (M00168)
Pyruvate oxidation, pyruvate => acetyl-CoA (M00307)

Related pathways:
Glycolysis / Gluconeogenesis; Citrate cycle (TCA cycle); Fatty acid biosynthesis; Alanine, aspartate and glutamate metabolism; Glycine, serine and threonine metabolism; Valine, leucine and isoleucine biosynthesis; Lysine biosynthesis; Glyoxylate and dicarboxylate metabolism; Propanoate metabolism; Butanoate metabolism; Nicotinate and nicotinamide metabolism; Biosynthesis of type II polyketide backbone; Biosynthesis of enediyne antibiotics
